One subsystem of EMBL GEMs Jeotgalibacillus soli Cunha et al 2012 P9, a genome-scale metabolic model of Jeotgalibacillus soli Cunha et al 2012 P9: 10 reactions and 11 genes.
The model file names no subsystems; reactions are grouped by the subsystem or pathway that their identifiers have in BiGG, VMH, KEGG or MetaCyc, so a group may be only a fragment of its pathway.

1. 2-dehydro-3-deoxy-phosphogluconate aldolase, EC 4.1.2.55
   2-Dehydro-3-deoxy-D-gluconate 6-phosphate => Glyceraldehyde 3-phosphate + Pyruvate  (cytosol)
   Genes: WP_041085676.1 or WP_041085945.1

2. Transaldolase, EC 2.2.1.2
   Glyceraldehyde 3-phosphate + Sedoheptulose 7-phosphate <=> D-Erythrose 4-phosphate + D-Fructose 6-phosphate  (cytosol)
   Genes: WP_041086968.1

3. Transketolase, EC 2.2.1.1
   D-Erythrose 4-phosphate + D-Xylulose 5-phosphate <=> D-Fructose 6-phosphate + Glyceraldehyde 3-phosphate  (cytosol)
   Genes: WP_041089281.1

4. Transketolase, EC 2.2.1.1
   Alpha-D-Ribose 5-phosphate + D-Xylulose 5-phosphate <=> Glyceraldehyde 3-phosphate + Sedoheptulose 7-phosphate  (cytosol)
   Genes: WP_041089281.1

5. Glucose 6-phosphate dehydrogenase, EC 1.1.1.49
   D-Glucose 6-phosphate + NADP+ <=> 6-phospho-D-glucono-1,5-lactone + H+ + NADPH  (cytosol)
   Genes: WP_041090190.1

6. 6-phosphogluconolactonase, EC 3.1.1.31
   6-phospho-D-glucono-1,5-lactone + H2O => 6-Phospho-D-gluconate + H+  (cytosol)
   Genes: WP_041085758.1

7. Phosphogluconate dehydrogenase, EC 1.1.1.44
   6-Phospho-D-gluconate + NADP+ => CO2 + NADPH + D-Ribulose 5-phosphate  (cytosol)
   Genes: WP_041087411.1 or WP_041090191.1

8. Ribulose 5-phosphate 3-epimerase, EC 5.1.3.1
   D-Ribulose 5-phosphate <=> D-Xylulose 5-phosphate  (cytosol)
   Genes: WP_041088975.1

9. Ribose-5-phosphate isomerase, EC 5.3.1.6
   Alpha-D-Ribose 5-phosphate <=> D-Ribulose 5-phosphate  (cytosol)
   Genes: WP_041086982.1

10. Glucose 6 phosphate isomerase, EC 5.3.1.9
   D-Glucose 6-phosphate <=> Beta D glucose 6 phosphate  (cytosol)
   Genes: WP_041090973.1

Genes: WP_041085676.1, WP_041085945.1, WP_041090190.1, WP_041090973.1, WP_041087411.1, WP_041090191.1, WP_041085758.1, WP_041088975.1, WP_041086982.1, WP_041086968.1, WP_041089281.1

Subsystem: Pentose phosphate pathway